A KEGG organism pathway
Organism: Salinicoccus halodurans (Prokaryotes > Bacteria > Bacilli > Salinicoccus)
Projected from a reference pathway through KEGG orthologs, so not all of it need apply to this organism.

[Reactions]
* Succinate semialdehyde => Succinate. Succinate semialdehyde + NAD+ + H2O <=> Succinate + NADH + H+ (R00713, EC 1.2.1.16). Catalysed by succinate-semialdehyde dehydrogenase / glutarate-semialdehyde dehydrogenase: gabD (AAT16_08845).
* Succinate semialdehyde => Succinate. Succinate semialdehyde + NADP+ + H2O <=> Succinate + NADPH + H+ (R00714, EC 1.2.1.16, 1.2.1.79). Catalysed by succinate-semialdehyde dehydrogenase / glutarate-semialdehyde dehydrogenase: gabD.
* L-Glutamate <=> Ammonia + 2-Oxoglutarate. L-Glutamate + NAD+ + H2O <=> 2-Oxoglutarate + Ammonia + NADH + H+ (R00243, EC 1.4.1.2). Catalysed by glutamate dehydrogenase: AAT16_03215, AAT16_03220.
* L-Glutamate <=> Ammonia + 2-Oxoglutarate. L-Glutamate + NADP+ + H2O <=> 2-Oxoglutarate + Ammonia + NADPH + H+ (R00248, EC 1.4.1.13). Catalysed by glutamate synthase (NADPH) large chain: AAT16_12230; glutamate synthase (NADPH) small chain: AAT16_12225.
* L-Glutamine + 2-Oxoglutarate => L-Glutamate. 2 L-Glutamate + NADP+ <=> L-Glutamine + 2-Oxoglutarate + NADPH + H+ (R00114, EC 1.4.1.13). Catalysed by glutamate synthase (NADPH) large chain: AAT16_12230; glutamate synthase (NADPH) small chain: AAT16_12225.
* L-Glutamate => L-Glutamine. ATP + L-Glutamate + Ammonia <=> ADP + Orthophosphate + L-Glutamine (R00253, EC 6.3.1.2). Catalysed by glutamine synthetase: AAT16_01110, AAT16_12450, AAT16_12495.
* L-Glutamine => Ammonia + L-Glutamate. L-Glutamine + H2O <=> L-Glutamate + Ammonia (R00256, EC 3.5.1.2, 6.3.5.5). Catalysed by carbamoyl-phosphate synthase large subunit: AAT16_05505; carbamoyl-phosphate synthase small subunit: AAT16_05500; phosphoribosylformylglycinamidine synthase subunit PurQ / glutaminase: AAT16_05030.
* L-Glutamine => Carbamoyl phosphate. 2 ATP + L-Glutamine + HCO3- + H2O <=> 2 ADP + Orthophosphate + L-Glutamate + Carbamoyl phosphate (R00575, EC 6.3.5.5). Catalysed by carbamoyl-phosphate synthase large subunit: AAT16_05505; carbamoyl-phosphate synthase small subunit: AAT16_05500.
* 2-Oxoglutaramate => 2-Oxoglutarate. 2-Oxoglutaramate + H2O <=> 2-Oxoglutarate + Ammonia (R00269, EC 3.5.1.3). Catalysed by omega-amidase: AAT16_10985.
* L-Glutamine => D-Glucosamine 6-phosphate. L-Glutamine + D-Fructose 6-phosphate <=> L-Glutamate + D-Glucosamine 6-phosphate (R00768, EC 2.6.1.16). Catalysed by glutamine---fructose-6-phosphate transaminase (isomerizing): AAT16_01955.
* L-Glutamine => 5-Phosphoribosylamine. 5-Phosphoribosylamine + Diphosphate + L-Glutamate <=> L-Glutamine + 5-Phospho-alpha-D-ribose 1-diphosphate + H2O (R01072, EC 2.4.2.14). Catalysed by amidophosphoribosyltransferase: AAT16_05040.
* (S)-1-Pyrroline-5-carboxylate <=> L-Glutamate. (S)-1-Pyrroline-5-carboxylate + NAD+ + 2 H2O <=> L-Glutamate + NADH + H+ (R00707, EC 1.2.1.88). Catalysed by 1-pyrroline-5-carboxylate dehydrogenase: AAT16_00115, AAT16_03205.
* (S)-1-Pyrroline-5-carboxylate <=> L-Glutamate. (S)-1-Pyrroline-5-carboxylate + NADP+ + 2 H2O <=> L-Glutamate + NADPH + H+ (R00708, EC 1.2.1.88). Catalysed by 1-pyrroline-5-carboxylate dehydrogenase: AAT16_00115, AAT16_03205.
* Pyruvate => L-Alanine. L-Alanine + NAD+ + H2O <=> Pyruvate + Ammonia + NADH + H+ (R00396, EC 1.4.1.1). Catalysed by alanine dehydrogenase: AAT16_08410.
* 2-Oxosuccinamate => Oxaloacetate. 2-Oxosuccinamate + H2O <=> Oxaloacetate + Ammonia (R00348, EC 3.5.1.3). Catalysed by omega-amidase: AAT16_10985.
* L-Aspartate <=> Oxaloacetate. L-Aspartate + 2-Oxoglutarate <=> Oxaloacetate + L-Glutamate (R00355, EC 2.6.1.1). Catalysed by aspartate aminotransferase: AAT16_07530.
* L-Aspartate => Oxaloacetate. L-Aspartate + H2O + Oxygen <=> Oxaloacetate + Ammonia + Hydrogen peroxide (R00357, EC 1.4.3.16). Catalysed by L-aspartate oxidase: AAT16_00820.
* L-Asparagine => L-Aspartate. L-Asparagine + H2O <=> L-Aspartate + Ammonia (R00485, EC 3.5.1.1). Catalysed by L-asparaginase: AAT16_07380.
* L-Aspartate => N6-(1,2-Dicarboxyethyl)-AMP. GTP + IMP + L-Aspartate <=> GDP + Orthophosphate + N6-(1,2-Dicarboxyethyl)-AMP (R01135, EC 6.3.4.4). Catalysed by adenylosuccinate synthase: AAT16_00270.
* N6-(1,2-Dicarboxyethyl)-AMP => Fumarate. N6-(1,2-Dicarboxyethyl)-AMP <=> Fumarate + AMP (R01083, EC 4.3.2.2). Catalysed by adenylosuccinate lyase: AAT16_10265.
* L-Aspartate => N-Carbamoyl-L-aspartate. Carbamoyl phosphate + L-Aspartate <=> Orthophosphate + N-Carbamoyl-L-aspartate (R01397, EC 2.1.3.2). Catalysed by aspartate carbamoyltransferase catalytic subunit: AAT16_05490.
* L-Aspartate => N-(L-Arginino)succinate. ATP + L-Citrulline + L-Aspartate <=> AMP + Diphosphate + N-(L-Arginino)succinate (R01954, EC 6.3.4.5). Catalysed by argininosuccinate synthase: AAT16_07045.
* N-(L-Arginino)succinate => Fumarate. N-(L-Arginino)succinate <=> Fumarate + L-Arginine (R01086, EC 4.3.2.1). Catalysed by argininosuccinate lyase: AAT16_07050.

The pathway described above: Alanine, aspartate and glutamate metabolism - Salinicoccus halodurans
KEGG pathway shv00250
Class: Metabolism > Amino acid metabolism
